A KEGG organism pathway
Organism: Streptomyces tanashiensis (Prokaryotes > Bacteria > Actinomycetota > Streptomyces)
Derived from the reference map by orthology, which does not show that the pathway is active here.

[Genes]
- rpoB (LDH80_16835): DNA-directed RNA polymerase subunit beta [K03043; EC 2.7.7.6]
- LDH80_16830: DNA-directed RNA polymerase subunit beta' [K03046; EC 2.7.7.6]
- LDH80_16530: DNA-directed RNA polymerase subunit alpha [K03040; EC 2.7.7.6]
- rpoZ (LDH80_32180): DNA-directed RNA polymerase subunit omega [K03060; EC 2.7.7.6]

The pathway described above: RNA polymerase - Streptomyces tanashiensis
KEGG pathway staa03020
Class: Genetic Information Processing > Transcription
